Fatty acid biosynthesis in Spirochaeta africana DSM 8902

Class: Lipid metabolism. Proteins placed by automatic annotation (unreviewed entries).

Member: beta-ketoacyl-[acyl-carrier-protein] synthase III (EC 2.3.1.180). Genes: fabH (Spiaf_0246, H9UFR1)
  malonyl-[ACP] + acetyl-CoA + H(+) = 3-oxobutanoyl-[ACP] + CO2 + CoA [RHEA:12080]
Member: 3-oxoacyl-[acyl-carrier-protein] reductase (EC 1.1.1.100). Genes: Spiaf_0248 (H9UFR3)
  a (3R)-hydroxyacyl-[ACP] + NADP(+) = a 3-oxoacyl-[ACP] + NADPH + H(+) [RHEA:17397]
Member: trans-2-enoyl-CoA reductase (NAD(+)) (EC 1.3.1.44). Genes: fabV (Spiaf_1423, H9UIZ3)
  a 2,3-saturated acyl-CoA + NAD(+) = a (2E)-enoyl-CoA + NADH + H(+) [RHEA:18177]
Member: beta-ketoacyl-[acyl-carrier-protein] synthase I (EC 2.3.1.41); beta-ketoacyl-[acyl-carrier-protein] synthase II (EC 2.3.1.179). Genes: Spiaf_0249 (H9UFR4)
  a fatty acyl-[ACP] + malonyl-[ACP] + H(+) = a 3-oxoacyl-[ACP] + holo-[ACP] + CO2 [RHEA:22836]
  (9Z)-hexadecenoyl-[ACP] + malonyl-[ACP] + H(+) = 3-oxo-(11Z)-octadecenoyl-[ACP] + holo-[ACP] + CO2 [RHEA:55040]
Other members. Genes: acpP (Spiaf_1694, H9UJQ8), Spiaf_2214 (H9UL57), Spiaf_2284 (H9ULC4)
